MapMan bin: Nucleotide metabolism > purines > phosphotransfers
Species: Cucumis sativus L.
Database: MapMan bin assignment (PLAZA 5.0)
Identifier: 6.1.4
Parent bin: Nucleotide metabolism > purines
Child terms with annotated genes: Nucleotide metabolism > purines > phosphotransfers > adenylate kinase (7); Nucleotide metabolism > purines > phosphotransfers > guanylate kinase (4)

Nucleotide metabolism > purines > phosphotransfers > adenylate kinase (7):
CsaV3_1G000690, CsaV3_1G009500, CsaV3_6G004680, CsaV3_5G006390, CsaV3_3G027210, CsaV3_2G003460, CsaV3_4G024410

Nucleotide metabolism > purines > phosphotransfers > guanylate kinase (4):
- CsaV3_3G013810
- CsaV3_3G013820
- CsaV3_4G011640
- CsaV3_7G008570
